DTTP biosynthesis in Roseibium album

Class: Pyrimidine metabolism. Proteins placed by automatic annotation (unreviewed entries).

Member: thymidylate synthase (EC 2.1.1.45). Genes: thyA (LA5096_04819, A0A0M7AP05)
  dUMP + (6R)-5,10-methylene-5,6,7,8-tetrahydrofolate = 7,8-dihydrofolate + dTMP [RHEA:12104]
